D-Amino acid metabolism - Qiania dongpingensis
KEGG pathway qdo00470
Organism: Qiania dongpingensis (Prokaryotes > Bacteria > Clostridia > Qiania)
Derived from the reference map by orthology, which does not show that the pathway is active here.
Class: Metabolism > Metabolism of other amino acids

Reactions:
L-Alanine <=> D-Alanine (R00401, EC 5.1.1.1). Catalysed by alanine racemase: alr (H9Q78_14205), alr (H9Q78_14350).
D-Alanine => D-Alanyl-D-alanine. ATP + 2 D-Alanine <=> ADP + Orthophosphate + D-Alanyl-D-alanine (R01150, EC 6.3.2.4). Catalysed by D-alanine-D-alanine ligase: H9Q78_06320.
L-Aspartate <=> D-Aspartate (R00491, EC 5.1.1.13). Catalysed by aspartate racemase: H9Q78_02270, H9Q78_04310.
D-Glutamate => UDP-N-acetylmuramoyl-L-alanyl-D-glutamate. ATP + UDP-N-acetylmuramoyl-L-alanine + D-Glutamate <=> ADP + Orthophosphate + UDP-N-acetylmuramoyl-L-alanyl-D-glutamate (R02783, EC 6.3.2.9). Catalysed by UDP-N-acetylmuramoylalanine--D-glutamate ligase: murD (H9Q78_14310).
N-Acetyl-D-glutamate <=> N-Acetyl-L-glutamate (R13097, EC 5.1.1.25). Catalysed by L-Ala-D/L-Glu epimerase / N-acetyl-D-glutamate racemase: H9Q78_02220.
L-Glutamate <=> D-Glutamate (R00260, EC 5.1.1.3). Catalysed by glutamate racemase: H9Q78_06315.
LL-2,6-Diaminoheptanedioate <=> meso-2,6-Diaminoheptanedioate (R02735, EC 5.1.1.7). Catalysed by diaminopimelate epimerase: H9Q78_06900.
meso-2,6-Diaminoheptanedioate => L-Lysine. meso-2,6-Diaminoheptanedioate <=> L-Lysine + CO2 (R00451, EC 4.1.1.20). Catalysed by diaminopimelate decarboxylase: H9Q78_00050.
